A KEGG organism pathway
Organism: Wolinella succinogenes (Prokaryotes > Bacteria > Campylobacterota > Wolinella)
Derived from the reference map by orthology, which does not show that the pathway is active here.

Reaction sequence 1 (genes listed for only part of it):
1) Acetyl-CoA + Oxaloacetate <=> Citrate. Citrate + CoA <=> Acetyl-CoA + H2O + Oxaloacetate (R00351, EC 2.3.3.1). Catalysed by citrate synthase: GLTA (WS1453).
2) Citrate <=> cis-Aconitate. Citrate <=> cis-Aconitate + H2O (R01325, EC 4.2.1.3). Catalysed by aconitate hydratase 2 / 2-methylisocitrate dehydratase: ACNB (WS1187).
3) cis-Aconitate <=> Isocitrate. Isocitrate <=> cis-Aconitate + H2O (R01900, EC 4.2.1.3). Catalysed by aconitate hydratase 2 / 2-methylisocitrate dehydratase: ACNB.
4) Isocitrate => Glyoxylate. Reaction R00479. No gene is listed for this step.
5) Acetyl-CoA + Glyoxylate => (S)-Malate. Reaction R00472 or R00473 then R10612. No gene is listed for this step.
6) (S)-Malate <=> Oxaloacetate. (S)-Malate + NAD+ <=> Oxaloacetate + NADH + H+ (R00342, EC 1.1.1.37). Catalysed by malate dehydrogenase: CITH (WS1064).

Further reactions:
  2-Phosphoglycolate => Glycolate. 2-Phosphoglycolate + H2O <=> Glycolate + Orthophosphate (R01334, EC 3.1.3.18). Catalysed by phosphoglycolate phosphatase: WS2133.
  Glycolate + Oxygen <=> Glyoxylate + Hydrogen peroxide (R00475, EC 1.1.3.15). Catalysed by glycolate dehydrogenase FAD-linked subunit: GLCD (WS0267); glycolate dehydrogenase iron-sulfur subunit: WS1750.
  Glyoxylate + L-Glutamate => 2-Oxoglutarate + Glycine. Glycine + 2-Oxoglutarate <=> Glyoxylate + L-Glutamate (R00372, EC 2.6.1.-). Catalysed by 2-aminoadipate transaminase: aspB (WS0784).
  Glyoxylate => Glycine. L-Alanine + Glyoxylate <=> Pyruvate + Glycine (R00369, EC 2.6.1.-). Catalysed by 2-aminoadipate transaminase: aspB.
  Glycine => L-Serine. 5,10-Methylenetetrahydrofolate + Glycine + H2O <=> Tetrahydrofolate + L-Serine (R00945, EC 2.1.2.1). Catalysed by glycine hydroxymethyltransferase: GLYA3 (WS0085).
  Formate <=> CO2. Formate + NAD+ <=> H+ + CO2 + NADH (R00519, EC 1.17.1.9). Catalysed by formate dehydrogenase major subunit: FDHA (WS0029), FLPF (WS0126), FDHA (WS0733), FDHA (WS1146); formate dehydrogenase iron-sulfur subunit: FDHB (WS0028), FDHB (WS0735), FDHB (WS1147); formate dehydrogenase subunit gamma: FDHC (WS0027), FDXI (WS0579), fdhC (WS0736), FDHC (WS1148).
  Glycolate => Glyoxylate. Glycolate + Acceptor <=> Glyoxylate + Reduced acceptor (R00476, EC 1.1.99.14). Catalysed by glycolate dehydrogenase FAD-linked subunit: GLCD; glycolate dehydrogenase iron-sulfur subunit: WS1750.
  L-Glutamate => L-Glutamine. ATP + L-Glutamate + Ammonia <=> ADP + Orthophosphate + L-Glutamine (R00253, EC 6.3.1.2). Catalysed by glutamine synthetase: GLNA (WS2124).
  Acetate => Acetyl-CoA. ATP + Acetate + CoA <=> AMP + Diphosphate + Acetyl-CoA (R00235, EC 6.2.1.1). Catalysed by acetyl-CoA synthetase: ACS (WS0595).
  (R,R)-Tartaric acid <=> Oxaloacetate. (R,R)-Tartaric acid <=> Oxaloacetate + H2O (R00339, EC 4.2.1.32). Catalysed by L(+)-tartrate dehydratase alpha subunit: WS1530; L(+)-tartrate dehydratase beta subunit: accA (WS1529).
  N-Formylderivatives => Formate. 10-Formyltetrahydrofolate + H2O <=> Formate + Tetrahydrofolate (R00944, EC 3.5.1.10). Catalysed by formyltetrahydrofolate deformylase: PURU (WS1475).

Compounds on the reference map, across all species:
Oxygen; CO2; Ammonia; Pyruvate; Acetyl-CoA; L-Glutamate; 2-Oxoglutarate; Hydrogen peroxide; Acetate; Oxaloacetate; Glycine; Succinate; Glyoxylate; L-Aspartate; Formate; L-Glutamine; L-Serine; Succinyl-CoA; Propanoyl-CoA; Glycerone phosphate; Butanoyl-CoA; (S)-Malate; Citrate; Glycolate; Hydroxypyruvate; 3-Phospho-D-glycerate; Oxalate; D-Glycerate; Glycolaldehyde; Isocitrate; Oxalyl-CoA; Acetoacetyl-CoA; cis-Aconitate; meso-Tartaric acid; 2-Phospho-D-glycerate; (S)-Methylmalonyl-CoA; Formyl-CoA; Crotonoyl-CoA; Pentanoyl-CoA; (R,R)-Tartaric acid; Dihydroxyfumarate; 2-Phosphoglycolate; 4-Hydroxy-2-oxoglutarate; 2-Hydroxy-3-oxopropanoate; D-Ribulose 1,5-bisphosphate; (R)-Methylmalonyl-CoA; Ethylene glycol; Mesaconate; 3-Ethylmalate; 3-Oxalomalate; 3-Propylmalate; Formyl phosphate; 2-Hydroxy-3-oxoadipate; 2-Hydroxy-3-oxosuccinate; trans-2,3-Epoxysuccinate; (R)-3-Hydroxybutanoyl-CoA; L-threo-3-Methylaspartate; L-Malyl-CoA; Iminoaspartate; L-erythro-3-Methylmalyl-CoA; 2-Methylfumaryl-CoA; N-Formylderivatives; (2S)-Ethylmalonyl-CoA; (2S)-Methylsuccinyl-CoA; D-erythro-3-Hydroxyaspartate; (2R)-Ethylmalonyl-CoA; D-Ribulose 1-phosphate

Name of this pathway: Glyoxylate and dicarboxylate metabolism - Wolinella succinogenes
KEGG pathway wsu00630
Class: Metabolism > Carbohydrate metabolism

Related pathways:
  Glycolysis / Gluconeogenesis; Citrate cycle (TCA cycle); Pentose phosphate pathway; Ascorbate and aldarate metabolism; Purine metabolism; Alanine, aspartate and glutamate metabolism; Glycine, serine and threonine metabolism; Cysteine and methionine metabolism; Pyruvate metabolism; Carbon fixation by Calvin cycle; Vitamin B6 metabolism; Nitrogen metabolism
